EMBL GEMs Natronincola peptidivorans DSM 18979: Fatty Acid Metabolism
Organism: Natronincola peptidivorans DSM 18979
5 reactions.
The model file names no subsystems; reactions are grouped by the subsystem or pathway that their identifiers have in BiGG, VMH, KEGG or MetaCyc, so a group may be only a fragment of its pathway.

1. Fatty acid oxidation (tetradecanoate)
   ATP + 7 CoA + 6 FAD + 6 H2O + 6 NAD+ + Tetradecanoate (n-C14:0) → 7 Acetyl-CoA + AMP + 6 FADH2 + 6 H+ + 6 NADH + Diphosphate  (cytosol)

2. FAO10
   ATP + 9 CoA + 7 FAD + 8 H2O + 8 NAD+ + Octadecenoate (n-C18:1) → 9 Acetyl-CoA + AMP + 7 FADH2 + 8 H+ + 8 NADH + Diphosphate  (cytosol)

3. FAO11
   ATP + 8 CoA + 6 FAD + 7 H2O + Hexadecenoate (n-C16:1) + 7 NAD+ → 8 Acetyl-CoA + AMP + 6 FADH2 + 7 H+ + 7 NADH + Diphosphate  (cytosol)

4. Fatty acid oxidation (n-C16:0)
   ATP + 8 CoA + 7 FAD + 7 H2O + Hexadecanoate (n-C16:0) + 7 NAD+ → 8 Acetyl-CoA + AMP + 7 FADH2 + 7 H+ + 7 NADH + Diphosphate  (cytosol)

5. Fatty acid oxidation (octadecanoate)
   ATP + 9 CoA + 8 FAD + 8 H2O + 8 NAD+ + Octadecanoate (n-C18:0) → 9 Acetyl-CoA + AMP + 8 FADH2 + 8 H+ + 8 NADH + Diphosphate  (cytosol)